Fatty acid biosynthesis in Moraxella catarrhalis

Class: Lipid metabolism. Proteins placed by automatic annotation (unreviewed entries).

Member: enoyl-[acyl-carrier-protein] reductase (NADH) (EC 1.3.1.9). Genes: AO384_1874 (A0A198UH22), EJK53_1204 (A0A3A9S6D8)
  a 2,3-saturated acyl-[ACP] + NAD(+) = a (2E)-enoyl-[ACP] + NADH + H(+) [RHEA:10240]
Member: 3-oxoacyl-[acyl-carrier-protein] reductase (EC 1.1.1.100). Genes: AO384_0323 (A0A198UNZ6), fabG (EJK53_1880, A0A3A9ND81)
  a (3R)-hydroxyacyl-[ACP] + NADP(+) = a 3-oxoacyl-[ACP] + NADPH + H(+) [RHEA:17397]
Member: beta-ketoacyl-[acyl-carrier-protein] synthase I (EC 2.3.1.41). Genes: AO384_0534 (A0A198UMY4)
  a fatty acyl-[ACP] + malonyl-[ACP] + H(+) = a 3-oxoacyl-[ACP] + holo-[ACP] + CO2 [RHEA:22836]
  (3Z)-decenoyl-[ACP] + malonyl-[ACP] + H(+) = 3-oxo-(5Z)-dodecenoyl-[ACP] + holo-[ACP] + CO2 [RHEA:54940]
Member: beta-ketoacyl-[acyl-carrier-protein] synthase I (EC 2.3.1.41); beta-ketoacyl-[acyl-carrier-protein] synthase II (EC 2.3.1.179). Genes: AO384_1358 (A0A198UKI2)
  a fatty acyl-[ACP] + malonyl-[ACP] + H(+) = a 3-oxoacyl-[ACP] + holo-[ACP] + CO2 [RHEA:22836]
  (9Z)-hexadecenoyl-[ACP] + malonyl-[ACP] + H(+) = 3-oxo-(11Z)-octadecenoyl-[ACP] + holo-[ACP] + CO2 [RHEA:55040]
Other members. Genes: AO384_1997 (A0A198UE17), AO384_2116 (A0A198UEG3), acpP (AO384_0324, A0A198UVF7), acpP (AO370_0980, A0A198XL96)
